Folate biosynthesis in Aliifodinibius roseus DSM 21986
Subsystem of EMBL GEMs Aliifodinibius roseus DSM 21986, a genome-scale metabolic model of Aliifodinibius roseus DSM 21986. It holds 3 reactions and 3 genes.
The model file names no subsystems; reactions are grouped by the subsystem or pathway that their identifiers have in BiGG, VMH, KEGG or MetaCyc, so a group may be only a fragment of its pathway.

1. Dihydroneopterin aldolase
   Dihydroneopterin → Glycolaldehyde + 2 Amino 4 hydroxy 6 hydroxymethyl 7 8 dihydropteridine  (cytosol)
   Genes: WP_073059821.1

2. Dihydropteroate synthase
   4-Aminobenzoate + 2 Amino 4 hydroxy 6 hydroxymethyl 7 8 dihydropteridine → Dihydropteroate + H2O  (cytosol)
   Genes: WP_084088400.1

3. PABB, EC 2.6.1.85
   Chorismate + Ammonium → 4-amino-4-deoxychorismate + H2O  (cytosol)
   Genes: WP_073059056.1

Genes: WP_073059821.1, WP_084088400.1, WP_073059056.1